AGORA2 Pediococcus acidilactici ERR2221316: Fructose and mannose metabolism
Organism: Pediococcus acidilactici ERR2221316
10 reactions and 12 genes.
Reactions are grouped by the subsystem they have in other AGORA2 strains.

1. D-Fructose 1-Phosphate D-Glyceraldehyde-3-Phosphate-Lyase, EC 4.1.2.13
   D-Fructose 1-phosphate <-> Dihydroxyacetone phosphate + D-Glyceraldehyde  (cytoplasm)
   Genes: ERR2221316.contigs.RAST.CDS.880

2. Rhamnulose-1-phosphate aldolase, EC 4.1.2.19
   L-Rhamnulose 1-phosphate <-> Dihydroxyacetone phosphate + (S)-lactaldehyde  (cytoplasm)
   Genes: ERR2221316.contigs.RAST.CDS.1515

3. L-fucose isomerase, EC 5.3.1.25
   L-fucose <-> L-fuculose  (cytoplasm)
   Genes: ERR2221316.contigs.RAST.CDS.1495

4. Phosphomannomutase, EC 5.4.2.8
   D-Mannose 1-phosphate <-> D-Mannose 6-phosphate  (cytoplasm)
   Genes: ERR2221316.contigs.RAST.CDS.616

5. Mannose-6-Phosphate Isomerase, EC 5.3.1.8
   D-Mannose 6-phosphate <-> D-Fructose 6-phosphate  (cytoplasm)
   Genes: ERR2221316.contigs.RAST.CDS.893

6. D-Fructose-6-phosphate D-erythrose-4-phosphate-lyase, EC 4.1.2.22
   D-Fructose 6-phosphate + phosphate -> Acetyl phosphate + D-Erythrose 4-phosphate + H2O  (cytoplasm)
   Genes: ERR2221316.contigs.RAST.CDS.713

7. L-rhamnose isomerase, EC 5.3.1.14
   L-Rhamnose <-> L-Rhamnulose  (cytoplasm)
   Genes: ERR2221316.contigs.RAST.CDS.1514

8. rhamnulokinase, EC 2.7.1.5
   ATP + L-Rhamnulose -> ADP + H+ + L-Rhamnulose 1-phosphate  (cytoplasm)
   Genes: ERR2221316.contigs.RAST.CDS.1512 or ERR2221316.contigs.RAST.CDS.1496

9. xylose isomerase, EC 5.3.1.5
   D-glucose <-> D-Fructose  (cytoplasm)
   Genes: ERR2221316.contigs.RAST.CDS.328 or ERR2221316.contigs.RAST.CDS.1234

10. Hexokinase (D-Fructose:ATP), EC 2.7.1.1, 2.7.1.4
   ATP + D-Fructose -> ADP + D-Fructose 6-phosphate + H+  (cytoplasm)
   Genes: ERR2221316.contigs.RAST.CDS.709

Genes: ERR2221316.contigs.RAST.CDS.713, ERR2221316.contigs.RAST.CDS.880, ERR2221316.contigs.RAST.CDS.1495, ERR2221316.contigs.RAST.CDS.709, ERR2221316.contigs.RAST.CDS.893, ERR2221316.contigs.RAST.CDS.616, ERR2221316.contigs.RAST.CDS.1514, ERR2221316.contigs.RAST.CDS.1512, ERR2221316.contigs.RAST.CDS.1496, ERR2221316.contigs.RAST.CDS.1515, ERR2221316.contigs.RAST.CDS.328, ERR2221316.contigs.RAST.CDS.1234